Pentose and glucuronate interconversions - Chelonoidis abingdonii (Abingdon island giant tortoise)
KEGG pathway cabi00040
Organism: Chelonoidis abingdonii (Abingdon island giant tortoise) (Eukaryotes > Animals > Reptiles > Testudines)
Projected from a reference pathway through KEGG orthologs, so not all of it need apply to this organism.
Class: Metabolism > Carbohydrate metabolism

Glucuronate pathway (uronate pathway) (module M00014, complete in this genome):
1. UDP-glucose <=> UDP-glucuronate. UDP-glucose + H2O + 2 NAD+ <=> UDP-glucuronate + 2 NADH + 2 H+ (R00286, EC 1.1.1.22). Catalysed by UDPglucose 6-dehydrogenase: UGDH (116831040).
2. UDP-glucuronate <=> beta-D-Glucuronoside. UDP-glucuronate + ROH <=> UDP + beta-D-Glucuronoside (R01383, EC 2.4.1.17). Catalysed by glucuronosyltransferase: 116822449, 116822451, 116822453, 116822454, 116834488.
3. beta-D-Glucuronoside => D-Glucuronate. H2O + beta-D-Glucuronoside <=> D-Glucuronate + Alcohol (R01478, EC 3.2.1.31). Catalysed by beta-glucuronidase: GUSB (116821332); klotho: KL (116834390).
4. D-Glucuronate <=> L-Gulonate. L-Gulonate + NADP+ <=> D-Glucuronate + NADPH + H+ (R01481, EC 1.1.1.2). Catalysed by alcohol dehydrogenase (NADP+): AKR1A1 (116838968).
5. L-Gulonate <=> 3-Dehydro-L-gulonate. L-Gulonate + NAD+ <=> 3-Dehydro-L-gulonate + NADH + H+ (R02640, EC 1.1.1.45). Catalysed by L-gulonate 3-dehydrogenase: CRYL1 (116816440).
6. 3-Dehydro-L-gulonate <=> L-Xylulose. 3-Dehydro-L-gulonate <=> L-Xylulose + CO2 (R01905, EC 4.1.1.34). Catalysed by dehydro-L-gulonate decarboxylase: BKGD (116822608).
7. L-Xylulose <=> Xylitol. Xylitol + NADP+ <=> L-Xylulose + NADPH + H+ (R01904, EC 1.1.1.10). Catalysed by L-xylulose reductase: DCXR (116815823).
8. Xylitol <=> D-Xylulose. Xylitol + NAD+ <=> D-Xylulose + NADH + H+ (R01896, EC 1.1.1.14). Catalysed by L-iditol 2-dehydrogenase: SORD (116827180).
9. D-Xylulose <=> D-Xylulose 5-phosphate. ATP + D-Xylulose <=> ADP + D-Xylulose 5-phosphate (R01639, EC 2.7.1.17). Catalysed by xylulokinase: XYLB (116823735).

Further reactions:
* D-Glucose 1-phosphate => UDP-glucose. UTP + D-Glucose 1-phosphate <=> Diphosphate + UDP-glucose (R00289, EC 2.7.7.9). Catalysed by UTP--glucose-1-phosphate uridylyltransferase: UGP2 (116815177).
* Xylitol <=> D-Xylose. Xylitol + NADP+ <=> D-Xylose + NADPH + H+ (R01431, EC 1.1.1.21). Catalysed by aldehyde reductase: 116831732, AKR1B1 (116835616), 116837052.
* D-Xylose => D-Xylonolactone. D-Xylose + NADP+ <=> D-Xylonolactone + NADPH + H+ (R01430, EC 1.1.1.179). Catalysed by dihydrodiol dehydrogenase / D-xylose 1-dehydrogenase (NADP): 116840048, DHDH (116840080).
* D-Ribulose 5-phosphate <=> D-Xylulose 5-phosphate (R01529, EC 5.1.3.1). Catalysed by ribulose-phosphate 3-epimerase: RPE (116816102).
* D-Ribulose <=> D-Ribulose 5-phosphate. ATP + D-Ribulose <=> ADP + D-Ribulose 5-phosphate (R01526, EC 2.7.1.47). Catalysed by D-ribulokinase: FGGY (116830049).
* L-Arabitol <=> L-Arabinose. L-Arabitol + NAD+ <=> L-Arabinose + NADH + H+ (R01758, EC 1.1.1.21). Catalysed by aldehyde reductase: 116831732, AKR1B1, 116837052.
* L-Arabitol <=> L-Arabinose. L-Arabitol + NADP+ <=> L-Arabinose + NADPH + H+ (R01759, EC 1.1.1.21). Catalysed by aldehyde reductase: 116831732, AKR1B1, 116837052.
* D-Ribitol 5-phosphate <=> CDP-ribitol. CTP + D-Ribitol 5-phosphate <=> Diphosphate + CDP-ribitol (R02921, EC 2.7.7.40). Catalysed by D-ribitol-5-phosphate cytidylyltransferase: CRPPA (116837205).

Modules complete in this genome:
* Ascorbate biosynthesis, animals, glucose-1P => ascorbate (M00129)
* Glucuronate pathway (uronate pathway) (M00014)
